folate transformations I in Minicystis rosea
Subsystem of Minicystis-rosea (paromita98/RECONSTRUCTION-OF-GENOME-SCALE-METABOLIC-MODEL), a genome-scale metabolic model of Minicystis rosea. It holds 13 reactions and 6 genes.

reaction | equation | compartment | EC | gene rule | PMID
5,10-methylenetetrahydrofolate:NAD+ oxidoreductase | NAD + 5-10-Methylenetetrahydrofolate <=> NADH + 5-10-Methenyltetrahydrofolate | cytosol | 1.5.1.15 | - | -
5,10-methylenetetrahydrofolate:NADP+ oxidoreductase | NADP + 5-10-Methylenetetrahydrofolate <=> NADPH + 5-10-Methenyltetrahydrofolate | cytosol | 1.5.1.5 | NZ_CP016211_1_5527984_5528820 | -
5,10-Methenyltetrahydrofolate 5-hydrolase(decyclizing) | H2O + 5-10-Methenyltetrahydrofolate <=> H+ + 10-Formyltetrahydrofolate | cytosol | 3.5.4.9 | NZ_CP016211_1_5527996_5528826 | -
10-Formyltetrahydrofolate amidohydrolase | H2O + 10-Formyltetrahydrofolate => H+ + Formate + Tetrahydrofolate | cytosol | 3.5.1.10 | - | -
Formate:tetrahydrofolate ligase (ADP-forming) | ATP + Formate + Tetrahydrofolate => ADP + Phosphate + 10-Formyltetrahydrofolate | cytosol | 6.3.4.3 | NZ_CP016211_1_6557590_6559266 | -
5,10-Methylenetetrahydrofolate:glycine hydroxymethyltransferase | H2O + Glycine + 5-10-Methylenetetrahydrofolate <=> L-Serine + Tetrahydrofolate | cytosol | 2.1.2.1 | NZ_CP016211_1_8272502_8273758 | -
5,10-methylenetetrahydromethanopterin:glycine hydroxymethyltransferase | L-Serine + H4MPT => H2O + Glycine + 5,10-Methylenetetrahydromethanopterin | cytosol | 2.1.2.1 | NZ_CP016211_1_8272502_8273758 | - Closed in the default model.
5-methyltetrahydrofolate:NADP+ oxidoreductase | H+ + NADPH + 5-10-Methylenetetrahydrofolate => NADP + 5-Methyltetrahydrofolate | cytosol | 1.5.1.20, 1.1.1.171 | NZ_CP016211_1_11687773_11685896 | -
5-Methyltetrahydrofolate:L-homocysteine S-methyltransferase | Homocysteine + 5-Methyltetrahydrofolate => L-Methionine + Tetrahydrofolate | cytosol | 2.1.1.13 | NZ_CP016211_1_8143512_8147219 | -
5-Formyltetrahydrofolate cyclo-ligase (ADP-forming) | ATP + 5-Formyltetrahydrofolate => ADP + Phosphate + 5-10-Methenyltetrahydrofolate | cytosol | 6.3.3.2 | - | -
5-methyltetrahydrofolate:NAD+ oxidoreductase | H+ + NADH + 5-10-Methylenetetrahydrofolate => NAD + 5-Methyltetrahydrofolate | cytosol | 1.5.1.20, 1.1.1.171 | NZ_CP016211_1_11687773_11685896 | -
5-methyltetrahydrofolate:ferredoxin oxidoreductase | 2 H+ + 5-10-Methylenetetrahydrofolate + 2 Reducedferredoxin => 5-Methyltetrahydrofolate + 2 Oxidizedferredoxin | cytosol | 1.5.7.1 | - | -
5-methyltetrahydropteroyltri-L-glutamate:L-selenohomocysteine Se-methyltransferase | 5-Methyltetrahydropteroyltri-L-glutamate + Selenohomocysteine <=> Tetrahydropteroyltri-L-glutamate + Selenomethionine | cytosol | 2.1.1.13 | NZ_CP016211_1_8143512_8147219 | -